S-adenosyl-L-methionine biosynthesis in Roseibium hamelinense

Class: Amino-acid biosynthesis. Proteins placed by automatic annotation (unreviewed entries).

Sub-pathway: S-adenosyl-L-methionine from L-methionine
Step 1 of 1: methionine adenosyltransferase (EC 2.5.1.6). Genes: metK (JM93_02537, A0A562T328)
  L-methionine + ATP + H2O = S-adenosyl-L-methionine + phosphate + diphosphate [RHEA:21080]
